Organism: Sphingomonas gilva. Proteins placed by automatic annotation (unreviewed entries).

Sub-pathway: N(2)-acetyl-L-ornithine from L-glutamate
Step 1 of 4: amino-acid N-acetyltransferase (EC 2.3.1.1); glutamate N-acetyltransferase (EC 2.3.1.35). Genes: argJ (D1610_12045, A0A396S1K4)
  L-glutamate + acetyl-CoA = N-acetyl-L-glutamate + CoA + H(+) [RHEA:24292]
  N(2)-acetyl-L-ornithine + L-glutamate = N-acetyl-L-glutamate + L-ornithine [RHEA:15349]
Step 2 of 4: acetylglutamate kinase (EC 2.7.2.8). Genes: argB (D1610_13455, A0A396RKG9)
  N-acetyl-L-glutamate + ATP = N-acetyl-L-glutamyl 5-phosphate + ADP [RHEA:14629]
Step 3 of 4: N-acetyl-gamma-glutamyl-phosphate reductase (EC 1.2.1.38). Genes: argC (D1610_15105, A0A396RQ79)
  N-acetyl-L-glutamate 5-semialdehyde + phosphate + NADP(+) = N-acetyl-L-glutamyl 5-phosphate + NADPH + H(+) [RHEA:21588]
Step 4 of 4: acetylornithine transaminase (EC 2.6.1.11). Genes: argD (D1610_04465, A0A396S047)
  N(2)-acetyl-L-ornithine + 2-oxoglutarate = N-acetyl-L-glutamate 5-semialdehyde + L-glutamate [RHEA:18049]

Sub-pathway: carbamoyl phosphate from bicarbonate
Step 1 of 1: carbamoyl-phosphate synthase (glutamine-hydrolyzing) (EC 6.3.5.5). Genes: carA (D1610_12200, A0A396RSH9)
  hydrogencarbonate + L-glutamine + 2 ATP + H2O = carbamoyl phosphate + L-glutamate + 2 ADP + phosphate + 2 H(+) [RHEA:18633]
  L-glutamine + H2O = L-glutamate + NH4(+) [RHEA:15889]
Step 1 of 1: carbamoyl-phosphate synthase (glutamine-hydrolyzing) (EC 6.3.5.5); carbamoyl-phosphate synthase (ammonia) (EC 6.3.4.16). Genes: carB (D1610_12205, A0A396RLQ1)
  hydrogencarbonate + L-glutamine + 2 ATP + H2O = carbamoyl phosphate + L-glutamate + 2 ADP + phosphate + 2 H(+) [RHEA:18633]
  hydrogencarbonate + NH4(+) + 2 ATP = carbamoyl phosphate + 2 ADP + phosphate + 2 H(+) [RHEA:18029]

Sub-pathway: L-arginine from L-ornithine and carbamoyl phosphate
Step 2 of 3: argininosuccinate synthase (EC 6.3.4.5). Genes: argG (D1610_01015, A0A396RQI8)
  L-citrulline + L-aspartate + ATP = 2-(N(omega)-L-arginino)succinate + AMP + diphosphate + H(+) [RHEA:10932]
Step 3 of 3: argininosuccinate lyase (EC 4.3.2.1). Genes: argH (D1610_09755, A0A396RMS1)
  2-(N(omega)-L-arginino)succinate = fumarate + L-arginine [RHEA:24020]

Pathway: L-arginine biosynthesis (amino-acid biosynthesis) in Sphingomonas gilva.
